# Wnt signaling pathway - Cyphomyrmex costatus
KEGG pathway ccoa04310
Organism: Cyphomyrmex costatus (Eukaryotes > Animals > Insects > Hymenoptera)
The steps and any description are KEGG's general ones. This genome's genes are matched to them by orthology.
Only part of this genome's gene assignments is listed here.
Class: Environmental Information Processing > Signal transduction

Interactions and regulation (reference wiring, genes placed by orthology)
- por activates Wnt10 group (Wnt10, wg, 108772855 [WNT4], 108779831 [WNT5], 108775082 [WNT6], 108772347 [WNT7], 108776982 [WNT11]).
- Wnt10 group activates fz2 group (fz2, fz, 108773997 [FZD4], 108780443 [FZD9_10]) and arr.
- arr binds fz2 group.
- fz2 group acts indirectly on dsh.
- dsh inhibits 108778791 [GSK3B].
- dsh binds CkIIalpha/CkIIbeta.
- 108778791 [GSK3B] inhibits arm by phosphorylation.
- arm activates 108774359 [TCF7L2].
- 108774359 [TCF7L2] induces expression of Jra and CycD.
- Notum inhibits Wnt10 group.
- Pka-C1/108774766 [PKA] binds Psn.
- Pka-C1/108774766 [PKA] inhibits 108778791 [GSK3B].
- Pka-C1/108774766 [PKA] phosphorylates arm.
- Psn activates arm.
- 108780001 [CSNK1A] binds Axn and arm.
- Axn binds 108772916 [CSNK1E], dsh, 108778791 [GSK3B], 108777290 [APC] and arm.
- 108777290 [APC] binds arm and dsh.
- 108772421 [MAP3K7] phosphorylates nmo.
- nmo inhibits 108774359 [TCF7L2] by phosphorylation.
- pont binds 108774359 [TCF7L2] and arm.
- Med activates 108774359 [TCF7L2].
- 108775851 [EP300] binds 108774359 [TCF7L2].
- shf inhibits Wnt10 group.
- 108772843 [BAMBI] activates arr and fz2 group by binding.
- 108772843 [BAMBI] activates dsh.
- 108779120 [APCDD1] inhibits Wnt10 group and arr.
- nkd activates dsh.
- nkd inhibits dsh.
- dsh binds Vang and 108776582 [PRICKLE].
- 108776582 [PRICKLE] binds Vang.
- 108777290 [APC] binds SkpA.
- SkpA binds 108779698 [TBL1].
- 108779698 [TBL1] binds 108777290 [APC].
- 108779698 [TBL1] ubiquitinates arm.
- 108778377 [SIAH1] binds 108782820 [CACYBP] and arm.
- 108782820 [CACYBP] binds SkpA.
- slmb ubiquitinates arm.
- slmb binds SkpA.
- SkpA binds Cul1.
- Cul1 binds Roc1a.
- CtBP inhibits 108774359 [TCF7L2].
- p120ctn inhibits 108774359 [TCF7L2].
- Rho1 acts indirectly on bsk.
- Rho1 dissociates from DAAM.
- DAAM binds dsh.
- 108776982 [WNT11] activates fz2 group.
- fz2 group binds dlp, Ror/108775305 [ROR1] and dnt/108778580 [RYK].
- 108779831 [WNT5] activates fz2 group.

Genes
- por (108778514): O-palmitoleoyl transferase [K00181; EC 2.3.1.250]
- 108772855: wingless-type MMTV integration site family, member 4 [K00408]
- 108779831: wingless-type MMTV integration site family, member 5 [K00444]
- 108775082: wingless-type MMTV integration site family, member 6 [K00445]
- 108772347: wingless-type MMTV integration site family, member 7 [K00572]
- Wnt10 (108775065): wingless-type MMTV integration site family, member 10 [K01357]
- 108776982: wingless-type MMTV integration site family, member 11 [K01384]
- shf (108773135): WNT inhibitory factor 1 [K01691]
- 108777290: adenomatosis polyposis coli protein [K02085]
- arm (108781211): catenin beta 1 [K02105]
- Axn (108777932): axin 1 [K02157]
- dally (108778593): dally [K02306]
- dsh (108781258): segment polarity protein dishevelled [K02353]
- 108773997: frizzled-4 [K02354]
- fz2 (108775450): frizzled-2 [K02375]
- fz (108774059): frizzled-7-B [K02432]
- Pkc53E (108782300): protein kinase C, brain isozyme isoform X1 [K02677; EC 2.7.11.13]
- 108780443: frizzled-9-like [K02842]
- arr (108777520): low density lipoprotein receptor-related protein 5/6 [K03068]
- 108778791: glycogen synthase kinase-3 beta isoform X1 [K03083; EC 2.7.11.26]
- SkpA (108782706): S-phase kinase-associated protein 1 [K03094]
- CkIIalpha (108781133): casein kinase II subunit alpha [K03097; EC 2.7.11.1]
- CkIIbeta (108772035): casein kinase II subunit beta [K03115]
- wg (108775076): wingless-type MMTV integration site family, member 1 [K03209]
- nkd (108772743): naked cuticle [K03213]
- Cul1 (108780900): cullin 1 [K03347]
- slmb (108771825): F-box and WD-40 domain protein 1/11 [K03362]
- Roc1a (108782662): E3 ubiquitin-protein ligase RBX1 [K03868; EC 2.3.2.32]
- 108774766: cAMP-dependent protein kinase catalytic subunit-like [K04345; EC 2.7.11.11]
- Pka-C1 (108776673): cAMP-dependent protein kinase catalytic subunit [K04345; EC 2.7.11.11]
- 108776804: serine/threonine-protein phosphatase 2B catalytic subunit [K04348; EC 3.1.3.16]
- 108772421: mitogen-activated protein kinase kinase kinase 7-like [K04427; EC 2.7.11.25]
- bsk (108782854): stress-activated protein kinase JNK [K04440; EC 2.7.11.24]
- Jra (108773251): transcription factor AP-1 [K04448]
- nmo (108775840): LOW QUALITY PROTEIN: serine/threonine-protein kinase NLK [K04468; EC 2.7.11.24]
- 108774359: transcription factor 7-like 2 [K04491]
- CtBP (108783026): C-terminal binding protein [K04496; EC 1.1.1.428]
- 108775851: E1A/CREB-binding protein [K04498; EC 2.3.1.48]
- pont (108780935): RuvB-like protein 1 [K04499; EC 5.6.2.4]
- Med (108782811): mothers against decapentaplegic homolog 4 [K04501]
- Psn (108779748): presenilin 1 [K04505; EC 3.4.23.-]
- 108778377: E3 ubiquitin-protein ligase SIAH1 [K04506; EC 2.3.2.27]
- 108782820: calcyclin binding protein [K04507]
- 108779698: transducin (beta)-like 1 [K04508]
- Vang (108779460): vang-like [K04510]
- 108776582: prickle [K04511]
- DAAM (108778322): dishevelled associated activator of morphogenesis [K04512]
- Rho1 (108783282): Ras homolog gene family, member A [K04513]
- CaMKII (108782930): calcium/calmodulin-dependent protein kinase type II alpha chain [K04515; EC 2.7.11.17]
- stan (108775111): protocadherin-like wing polarity protein stan [K04600]
- 108775305: tyrosine-protein kinase transmembrane receptor Ror-like [K05122; EC 2.7.10.1]
- Ror (108777024): tyrosine-protein kinase transmembrane receptor Ror [K05122; EC 2.7.10.1]
- 108778580: tyrosine-protein kinase Drl-like [K05128; EC 2.7.10.1]
- dnt (108778589): tyrosine-protein kinase Dnt-like [K05128; EC 2.7.10.1]
- 108776704: serine/threonine-protein phosphatase 2B regulatory subunit [K06268]
- dlp (108778923): glypican 4 [K08110]
- rk (108783111): lutropin-choriogonadotropic hormone receptor [K08399]
- 108780001: casein kinase I [K08957; EC 2.7.11.1]
- 108772916: casein kinase I-like isoform X1 [K08960; EC 2.7.11.1]
- CycD (108783138): G1/S-specific cyclin-D2 [K10151]
- 108772843: BMP and activin membrane-bound inhibitor [K10162]
- Notum (108781257): O-palmitoleoyl-L-serine hydrolase [K19882; EC 3.1.1.98]
- dgo (108774157): ankyrin repeat domain-containing protein 6 [K21435]
- Cby (108780776): protein chibby 1 [K23402]
- p120ctn (108771936): catenin delta-2 [K23491]
- Smox (108774937): mothers against decapentaplegic homolog 3 [K23605]
- 108779120: protein APCDD1 [K25812]
- 108783543: colorectal mutant cancer protein [K26734]
